Pathway: Glycerophospholipid metabolism - Hymenobacter sediminicola
KEGG pathway hsk00564
Organism: Hymenobacter sediminicola (Prokaryotes > Bacteria > Bacteroidota > Hymenobacter)
The steps and any description are KEGG's general ones. This genome's genes are matched to them by orthology.
Only part of this genome's gene assignments is listed here.
Class: Metabolism > Lipid metabolism

Phosphatidylethanolamine (PE) biosynthesis, PA => PS => PE (module M00093, complete in this genome):
(1) Phosphatidate => CDP-diacylglycerol. CTP + Phosphatidate <=> Diphosphate + CDP-diacylglycerol (R01799, EC 2.7.7.41). Catalysed by phosphatidate cytidylyltransferase: H4317_18740.
(2) CDP-diacylglycerol => Phosphatidylserine. CDP-diacylglycerol + L-Serine <=> CMP + Phosphatidylserine (R01800, EC 2.7.8.8). Catalysed by CDP-diacylglycerol---serine O-phosphatidyltransferase: H4317_16780.
(3) Phosphatidylserine => Phosphatidylethanolamine. Phosphatidylserine <=> Phosphatidylethanolamine + CO2 (R02055, EC 4.1.1.65). Catalysed by phosphatidylserine decarboxylase: H4317_18730.

Further reactions:
* 1,2-Diacyl-sn-glycerol => Phosphatidate. ATP + 1,2-Diacyl-sn-glycerol <=> ADP + Phosphatidate (R02240, EC 2.7.1.107). Catalysed by diacylglycerol kinase (ATP): H4317_00635.
* sn-Glycero-3-phosphocholine => sn-Glycerol 3-phosphate + Choline. sn-Glycero-3-phosphocholine + H2O <=> Choline + sn-Glycerol 3-phosphate (R01030, EC 3.1.4.46). Catalysed by glycerophosphoryl diester phosphodiesterase: H4317_00120, H4317_06615.
* sn-Glycerol 3-phosphate <=> Glycerone phosphate. sn-Glycerol 3-phosphate + NAD+ <=> Glycerone phosphate + NADH + H+ (R00842, EC 1.1.1.94). Catalysed by glycerol-3-phosphate dehydrogenase (NAD(P)+): H4317_09340.
* 1-Acyl-sn-glycerol 3-phosphate => Phosphatidate. Phosphatidate + CoA <=> 1-Acyl-sn-glycerol 3-phosphate + Acyl-CoA (R02241, EC 2.3.1.51). Catalysed by 1-acyl-sn-glycerol-3-phosphate acyltransferase: H4317_05335.
* sn-Glycerol 3-phosphate <=> Glycerone phosphate. sn-Glycerol 3-phosphate + NADP+ <=> Glycerone phosphate + NADPH + H+ (R00844, EC 1.1.1.94). Catalysed by glycerol-3-phosphate dehydrogenase (NAD(P)+): H4317_09340.
* sn-Glycerol 3-phosphate <=> Glycerone phosphate. sn-Glycerol 3-phosphate + FAD <=> Glycerone phosphate + FADH2 (R00848, EC 1.1.5.3). Catalysed by glycerol-3-phosphate dehydrogenase: H4317_14945.
* sn-Glycerol 3-phosphate => 1-Acyl-sn-glycerol 3-phosphate. Acyl phosphate + sn-Glycerol 3-phosphate <=> 1-Acyl-sn-glycerol 3-phosphate + Orthophosphate (R12241, EC 2.3.1.275). Catalysed by acyl phosphate:glycerol-3-phosphate acyltransferase: plsY (H4317_02775).
* sn-Glycero-3-phosphoethanolamine => Ethanolamine + sn-Glycerol 3-phosphate. sn-Glycero-3-phosphoethanolamine + H2O <=> Ethanolamine + sn-Glycerol 3-phosphate (R01470, EC 3.1.4.46). Catalysed by glycerophosphoryl diester phosphodiesterase: H4317_00120, H4317_06615.

Modules complete in this genome:
* Phosphatidylethanolamine (PE) biosynthesis, PA => PS => PE (M00093)
